ammonium transport

Organism: Boechera stricta
Source: BstrictaCyc enzyme list, placed on PMN pathways by enzyme name (computationally predicted pathway/genome database)

Steps:
1. ammonium [out] => ammonium [in] (RXN-9615)
   enzyme: ammonium transporter, encoded by Bostr.2021s0109, Bostr.19424s0196, Bostr.19424s0197

Genes (3): Bostr.2021s0109, Bostr.19424s0196, Bostr.19424s0197

Identifier: PWY-5986
Pathway class: Nitrogen Compound Metabolism; Transport
Evidence in the reference record: experimental
References: PMID 17026539

Summary (from the reference record of this pathway):
Ammonium transport is necessary to transport ammonium from the soil into the root plasma. They play a role in making available ammonium for several metabolic processes, like the conversion of glycine to serine in the photorespiratory nitrogen cycle, deamination of pheylalanine, and degradation of amino acids. The protonated form of ammonium is the one that is available from the soil. It is common in the cytosol, mitochondria, vacoules and in the phloem and xylem of plants. Physiological studies have shown that there are two types of ammonium transporters, HAT and LAT i.e high and low affinity transporters in plants [PMID 1261225]. The expression of these transporters in shoots and roots indicate that they could be involved in intracellular transport within the plant in addition to transporting ammonium from the soil across the root plasma membrane [PMID 14701935]. These are transmembrane proteins belonging to ammonium transporter/methylamine permease/rhesus (AMT/MEP/Rh) protein family, present in all organisms [PMID 17026539].
